Amino acid metabolism > biosynthesis > aspartate family > aspartate-derived amino acids > isoleucine > threonine reactive imine intermediate deaminase (RidA)
Saccharum spontaneum, MapMan bin assignment (PLAZA 5.0)

Identifier: 4.1.2.2.8.1
Parent bin: Amino acid metabolism > biosynthesis > aspartate family > aspartate-derived amino acids > isoleucine

Genes assigned to this bin (3):
- Sspon.02G0006700-1A
- Sspon.02G0006700-2C
- Sspon.02G0006700-3D
